Dimethylallyl diphosphate biosynthesis in Enemella evansiae

Class: Isoprenoid biosynthesis. Proteins placed by automatic annotation (unreviewed entries).

Sub-pathway: dimethylallyl diphosphate from (2E)-4-hydroxy-3-methylbutenyl diphosphate
Step 1 of 1: 4-hydroxy-3-methylbut-2-enyl diphosphate reductase (EC 1.17.7.4). Genes: ispH (CGZ94_11655, A0A255GDF8)
  isopentenyl diphosphate + 2 oxidized [2Fe-2S]-[ferredoxin] + H2O = (2E)-4-hydroxy-3-methylbut-2-enyl diphosphate + 2 reduced [2Fe-2S]-[ferredoxin] + 2 H(+) [RHEA:24488]
  dimethylallyl diphosphate + 2 oxidized [2Fe-2S]-[ferredoxin] + H2O = (2E)-4-hydroxy-3-methylbut-2-enyl diphosphate + 2 reduced [2Fe-2S]-[ferredoxin] + 2 H(+) [RHEA:24825]

Sub-pathway: dimethylallyl diphosphate from isopentenyl diphosphate
Step 1 of 1: isopentenyl-diphosphate Delta-isomerase (EC 5.3.3.2). Genes: idi (CGZ94_05665, A0A255GKB3)
  isopentenyl diphosphate = dimethylallyl diphosphate [RHEA:23284]
